Protoheme biosynthesis in Dichanthelium oligosanthes

Class: Porphyrin-containing compound metabolism. Proteins placed by automatic annotation (unreviewed entries).

Sub-pathway: protoheme from protoporphyrin-IX
Step 1 of 1: protoporphyrin ferrochelatase (EC 4.98.1.1). Genes: BAE44_0011940 (A0A1E5VPJ5)
  heme b + 2 H(+) = protoporphyrin IX + Fe(2+) [RHEA:22584]
